Gemmobacter-aquarius (paromita98/RECONSTRUCTION-OF-GENOME-SCALE-METABOLIC-MODEL): pyruvate fermentation to acetoin III
Organism: Paragemmobacter aquarius
4 reactions and 1 gene.

1. pyruvate:thiamin diphosphate acetaldehydetransferase (decarboxylating), EC 2.2.1.6, 4.1.3.18
   H+ + Pyruvate + TPP → CO2 + 2-Hydroxyethyl-ThPP  (cytosol)
   Genes: NZ_CP028918_1_1939877_1941601
   KEGG R00014; MetaNetX MNXR102428

2. rxn00544, EC 4.1.1.1
   TPP + Acetaldehyde ⇌ 2-Hydroxyethyl-ThPP  (cytosol)
   KEGG R00755; MetaNetX MNXR102421

3. pyruvate carboxy-lyase (acetaldehyde-forming), EC 4.1.1.1
   H+ + Pyruvate → CO2 + Acetaldehyde  (cytosol)
   KEGG R00224; MetaNetX MNXR103379

4. 4-Methyl-2-oxopentanoate decarboxylase, EC 4.1.1.1
   H+ + 4MOP → CO2 + 3-Methylbutanal  (cytosol)
   MetaNetX MNXR95033